UMP biosynthesis via de novo pathway in Legionella israelensis

Class: Pyrimidine metabolism. Proteins placed by automatic annotation (unreviewed entries).

Sub-pathway: (S)-dihydroorotate from bicarbonate
Step 1 of 3: carbamoyl-phosphate synthase (glutamine-hydrolyzing) (EC 6.3.5.5); glutaminase (EC 3.5.1.2). Genes: carA (Lisr_0261, A0A0W0WNJ8)
  hydrogencarbonate + L-glutamine + 2 ATP + H2O = carbamoyl phosphate + L-glutamate + 2 ADP + phosphate + 2 H(+) [RHEA:18633]
  L-glutamine + H2O = L-glutamate + NH4(+) [RHEA:15889]
Step 1 of 3: carbamoyl-phosphate synthase (glutamine-hydrolyzing) (EC 6.3.5.5); carbamoyl-phosphate synthase (ammonia) (EC 6.3.4.16). Genes: carB (Lisr_0306, A0A0W0WN95)
  hydrogencarbonate + L-glutamine + 2 ATP + H2O = carbamoyl phosphate + L-glutamate + 2 ADP + phosphate + 2 H(+) [RHEA:18633]
  hydrogencarbonate + NH4(+) + 2 ATP = carbamoyl phosphate + 2 ADP + phosphate + 2 H(+) [RHEA:18029]
Step 2 of 3: aspartate carbamoyltransferase (EC 2.1.3.2). Genes: pyrB (Lisr_2517, A0A0W0V2F6)
  carbamoyl phosphate + L-aspartate = N-carbamoyl-L-aspartate + phosphate + H(+) [RHEA:20013]
Step 3 of 3: dihydroorotase (EC 3.5.2.3). Genes: pyrC (Lisr_2784, A0A0W0V1P0)
  (S)-dihydroorotate + H2O = N-carbamoyl-L-aspartate + H(+) [RHEA:24296]

Sub-pathway: orotate from (S)-dihydroorotate (quinone route)
Step 1 of 1: dihydroorotate dehydrogenase (quinone) (EC 1.3.5.2). Genes: pyrD (Lisr_2183, A0A0W0V7F6)
  (S)-dihydroorotate + a quinone = orotate + a quinol [RHEA:30187]

Sub-pathway: UMP from orotate
Step 1 of 2: orotate phosphoribosyltransferase (EC 2.4.2.10). Genes: pyrE (Lisr_1361, A0A0W0VU23)
  orotidine 5'-phosphate + diphosphate = orotate + 5-phospho-alpha-D-ribose 1-diphosphate [RHEA:10380]
Step 2 of 2: orotidine-5'-phosphate decarboxylase (EC 4.1.1.23). Genes: pyrF (Lisr_1470, A0A0W0VR85)
  orotidine 5'-phosphate + H(+) = UMP + CO2 [RHEA:11596]
